# Phytohormone action > abscisic acid > biosynthesis > xanthoxin oxidase (ABA2)

Organism: Cucumis sativus
Source: MapMan bin assignment (MapMan store resource 536)

Genes assigned to this bin (1):
- csav3_5g024720

Identifier: 11.1.1.5
Parent bin: Phytohormone action > abscisic acid > biosynthesis
